# Tryptophan Metabolism (PW685004)

Organism: Trabulsiella guamensis ATCC 49490
Category: Metabolic
Propagated by homology from PW000815

## Description
The biosynthesis of L-tryptophan begins with L-glutamine interacting with a chorismate through a anthranilate synthase which results in a L-glutamic acid, a pyruvic acid, a hydrogen ion and a 2-aminobenzoic acid. The aminobenzoic acid interacts with a phosphoribosyl pyrophosphate through an anthranilate synthase component II resulting in a pyrophosphate and a N-(5-phosphoribosyl)-anthranilate. The latter compound is then metabolized by an indole-3-glycerol phosphate synthase / phosphoribosylanthranilate isomerase resulting in a 1-(o-carboxyphenylamino)-1-deoxyribulose 5'-phosphate. This compound then interacts with a hydrogen ion through a indole-3-glycerol phosphate synthase / phosphoribosylanthranilate isomerase resulting in the release of carbon dioxide, a water molecule and a (1S,2R)-1-C-(indol-3-yl)glycerol 3-phosphate. The latter compound then interacts with a D-glyceraldehyde 3-phosphate and an Indole. The indole interacts with an L-serine through a tryptophan synthase, β subunit dimer resulting in a water molecule and an L-tryptophan. The metabolism of L-tryptophan starts with L-tryptophan being dehydrogenated by a tryptophanase / L-cysteine desulfhydrase resulting in the release of a hydrogen ion, an Indole and a 2-aminoacrylic acid. The latter compound is isomerized into a 2-iminopropanoate. This compound then interacts with a water molecule and a hydrogen ion spontaneously resulting in the release of an Ammonium and a pyruvic acid. The pyruvic acid then interacts with a coenzyme A through a NAD driven pyruvate dehydrogenase complex resulting in the release of a NADH, a carbon dioxide and an Acetyl-CoA

## Proteins
Aminodeoxychorismate synthase; Pyruvate kinase; Tryptophan synthase; 2-amino-3-ketobutyrate coenzyme A ligase

## Genes in the diagram
pabA, GTGU_00203, ushA

## Compounds and other labels in the diagram
(1S,2R)-1-C-(indol-3-yl)glycerol 3-phosphate; 1-(o-carboxyphenylamino)-1'-deoxyribulose 5'-phosphate; 2-Aminoacrylic acid; 2-Aminobenzoic acid; 2-iminopropanoate; Acetyl-CoA; Ammonium; Carbon dioxide; Chorismate; Coenzyme A; D-Glutamine; D-Glyceraldehyde 3-phosphate; Hydrogen Ion; Indole; L-Glutamic acid; L-Glutamine; L-Serine; L-Tryptophan;  N-(5-phosphoribosyl)-anthranilate; NAD; NADH; Phosphoribosyl pyrophosphate; Pyrophosphate; Pyruvic acid; Water

## Reactions among these elements
1. 2-Aminoacrylic acid => 2-iminopropanoate
2. 2-iminopropanoate + Water + Hydrogen Ion => Ammonium + Pyruvic acid
3. NAD + Coenzyme A + Pyruvic acid => Acetyl-CoA + Carbon dioxide + NADH
4. L-Serine + Indole => Water + L-Tryptophan; catalysed by Tryptophan synthase